# PDLIM3
Organism: Macaca mulatta

Ligands in cell-cell communication lists:
- RGS12: listed by ConnectomeDB2025; inferred from the human pair; PMID 28514659